Organism: Phaseolus vulgaris. PlantSEED functional roles with their genes and reactions; genes were assigned by protein similarity to curated Arabidopsis enzymes.

Carbonic anhydrase (EC 4.2.1.1)
  genes: Phvul.004G013500.1, Phvul.010G069300.1, Phvul.009G178900.1
  H+ + H2CO3 <=> H2O + CO2
Apyrase, ATP-diphosphatase (EC 3.6.1.5)
  genes: Phvul.001G099900.1, Phvul.001G096900.1, Phvul.004G077500.1, Phvul.001G100100.1, Phvul.004G077600.1
  H2O + CDP => Phosphate + CMP + H+
  H2O + TTP => Phosphate + H+ + dTDP
  H2O + CTP => Phosphate + H+ + CDP
  H2O + UTP => Phosphate + UDP + H+
  H2O + UDP => Phosphate + H+ + UMP
  H2O + dTDP => Phosphate + H+ + dTMP
Uridine monophosphate/cytidine monophosphate kinase (EC 2.7.4.14)
  genes: Phvul.010G040800.1
  ATP + UMP <=> ADP + UDP
  ATP + CMP <=> ADP + CDP
Nucleoside diphosphate kinase (EC 2.7.4.6)
  genes: Phvul.010G045400.1, Phvul.003G208500.1, Phvul.002G297900.1, Phvul.002G164200.1, Phvul.002G298000.1
  ATP + dCDP <=> ADP + dCTP
  ATP + dTDP <=> ADP + TTP
  ATP + GDP <=> ADP + GTP
  ATP + dUDP <=> ADP + dUTP
  ATP + CDP <=> ADP + CTP
  ATP + UDP <=> ADP + UTP
  ATP + dADP <=> ADP + dATP
  ATP + dGDP <=> ADP + dGTP
5'-nucleotidase (EC 3.1.3.5)
  genes: Phvul.007G137100.1, Phvul.002G045800.1, Phvul.005G157500.1, Phvul.009G231200.1, Phvul.010G137700.1
  H2O + Nicotinamide ribonucleotide <=> Phosphate + N-Ribosylnicotinamide
  H2O + CMP => Phosphate + Cytidine
  H2O + UMP => Phosphate + Uridine
Carbamoyl-phosphate synthase large chain (EC 6.3.5.5)
  genes: Phvul.005G137400.1
  H2O + 2 ATP + L-Glutamine + H2CO3 <=> 2 ADP + Phosphate + L-Glutamate + 2 H+ + Carbamoylphosphate
Carbamoyl-phosphate synthase small chain (EC 6.3.5.5)
  genes: Phvul.009G147600.1
  H2O + 2 ATP + L-Glutamine + H2CO3 <=> 2 ADP + Phosphate + L-Glutamate + 2 H+ + Carbamoylphosphate
Aspartate carbamoyltransferase (EC 2.1.3.2)
  genes: Phvul.008G270600.1
  L-Aspartate + Carbamoylphosphate <=> Phosphate + H+ + N-Carbamoyl-L-aspartate
Dihydroorotase (EC 3.5.2.3)
  genes: Phvul.010G107600.1, Phvul.011G119600.1
  H2O + S-Dihydroorotate <=> H+ + N-Carbamoyl-L-aspartate
Orotidine 5'-phosphate decarboxylase (EC 4.1.1.23)
  genes: Phvul.005G029300.1, Phvul.011G207800.1
  H+ + Orotidylic acid => CO2 + UMP
Uridine nucleosidase (EC 3.2.2.3)
  genes: Phvul.001G188700.1
  H2O + Uridine => Uracil + beta-D-Ribofuranose
Uracil phosphoribosyltransferase (EC 2.4.2.9)
  genes: Phvul.010G015300.1
  PPi + UMP <=> Uracil + PRPP
Orotate phosphoribosyltransferase (EC 2.4.2.10)
  genes: Phvul.005G029300.1, Phvul.011G207800.1
  PPi + Orotidylic acid <=> PRPP + Orotate
Ribonucleotide reductase of class Ia (aerobic), alpha subunit (EC 1.17.4.1)
  genes: Phvul.002G267900.1, Phvul.009G115100.1
  H2O + dUTP + Ox-Thioredoxin <=> UTP + Red-Thioredoxin
  H2O + dCTP + Ox-Thioredoxin <=> CTP + Red-Thioredoxin
  H2O + dADP + Ox-Thioredoxin <=> ADP + Red-Thioredoxin
  H2O + dGDP + Ox-Thioredoxin <=> GDP + Red-Thioredoxin
  H2O + dCDP + Ox-Thioredoxin <=> CDP + Red-Thioredoxin
  H2O + dGTP + Ox-Thioredoxin <=> GTP + Red-Thioredoxin
  H2O + dUDP + Ox-Thioredoxin <=> UDP + Red-Thioredoxin
  H2O + dATP + Ox-Thioredoxin <=> ATP + Red-Thioredoxin
Ribonucleotide reductase of class Ia (aerobic), beta subunit (EC 1.17.4.1)
  genes: Phvul.001G093300.1, Phvul.001G190100.1
  H2O + dUTP + Ox-Thioredoxin <=> UTP + Red-Thioredoxin
  H2O + dCTP + Ox-Thioredoxin <=> CTP + Red-Thioredoxin
  H2O + dADP + Ox-Thioredoxin <=> ADP + Red-Thioredoxin
  H2O + dGDP + Ox-Thioredoxin <=> GDP + Red-Thioredoxin
  H2O + dCDP + Ox-Thioredoxin <=> CDP + Red-Thioredoxin
  H2O + dGTP + Ox-Thioredoxin <=> GTP + Red-Thioredoxin
  H2O + dUDP + Ox-Thioredoxin <=> UDP + Red-Thioredoxin
  H2O + dATP + Ox-Thioredoxin <=> ATP + Red-Thioredoxin
Deoxycytidine monophosphate deaminase (EC 3.5.4.12)
  genes: Phvul.003G211300.1
  H2O + H+ + dCMP => NH3 + dUMP
Thymidylate synthase (EC 2.1.1.45)
  genes: Phvul.009G022100.1, Phvul.011G043000.1
  5-10-Methylenetetrahydrofolate + dUMP => dTMP + Dihydrofolate
Thymidylate kinase (EC 2.7.4.9)
  genes: Phvul.005G072200.1
  ATP + dTMP <=> ADP + dTDP
CTP synthase (EC 6.3.4.2)
  genes: Phvul.003G274700.1, Phvul.005G044500.1, Phvul.011G180900.1, Phvul.007G216100.1
  H2O + ATP + L-Glutamine + UTP <=> ADP + Phosphate + L-Glutamate + CTP + 2 H+
Deoxyuridine 5'-triphosphate nucleotidohydrolase (EC 3.6.1.23)
  genes: Phvul.008G243100.1
  H2O + dUTP => PPi + H+ + dUMP
Dihydroorotate dehydrogenase [quinone] (EC 1.3.5.2)
  genes: Phvul.007G014700.1
  S-Dihydroorotate + Ubiquinone-8 => Orotate + Ubiquinol-8

PlantSEED subsystem: Pyrimidine de novo biosynthesis.
Class: Energy; Nucleic acids
MetaCyc pathways covered: UMP biosynthesis I